Adenosylcobalamin biosynthesis in Paenacidovorax caeni

Class: Cofactor biosynthesis. Proteins placed by automatic annotation (unreviewed entries).

Sub-pathway: adenosylcobalamin from cob(II)yrinate a,c-diamide
Step 2 of 7: corrinoid adenosyltransferase (EC 2.5.1.17). Genes: SAMN04489707_102814 (A0A1I7JN28)
  2 cob(II)yrinate a,c diamide + reduced [electron-transfer flavoprotein] + 2 ATP = 2 adenosylcob(III)yrinate a,c-diamide + 2 triphosphate + oxidized [electron-transfer flavoprotein] + 3 H(+) [RHEA:11528]
  2 cob(II)alamin + reduced [electron-transfer flavoprotein] + 2 ATP = 2 adenosylcob(III)alamin + 2 triphosphate + oxidized [electron-transfer flavoprotein] + 3 H(+) [RHEA:28671]
Step 5 of 7: adenosylcobinamide-phosphate guanylyltransferase (EC 2.7.7.62); adenosylcobinamide kinase (EC 2.7.1.156). Genes: SAMN04489707_102821 (A0A1I7JN61)
  adenosylcob(III)inamide phosphate + GTP + H(+) = adenosylcob(III)inamide-GDP + diphosphate [RHEA:22712]
  adenosylcob(III)inamide + GTP = adenosylcob(III)inamide phosphate + GDP + H(+) [RHEA:15765]
  adenosylcob(III)inamide + ATP = adenosylcob(III)inamide phosphate + ADP + H(+) [RHEA:15769]
Step 7 of 7: adenosylcobinamide-GDP ribazoletransferase (EC 2.7.8.26). Genes: cobS (SAMN04489707_102430, A0A1I7JBS9)
  alpha-ribazole 5'-phosphate + adenosylcob(III)inamide-GDP = adenosylcob(III)alamin 5'-phosphate + GMP + H(+) [RHEA:23560]
  alpha-ribazole + adenosylcob(III)inamide-GDP = adenosylcob(III)alamin + GMP + H(+) [RHEA:16049]

Not placed at a step:
Other members. Genes: cobD (SAMN04489707_101181, A0A1I7HP39), cobD (SAMN04489707_104915, A0A1I7KFH8), cobQ (SAMN04489707_104912, A0A1I7KFJ9)
